A KEGG organism pathway
Organism: Pelodictyon phaeoclathratiforme (Prokaryotes > Bacteria > Chlorobiota > Pelodictyon)
Derived from the reference map by orthology, which does not show that the pathway is active here.

Reactions:
  Cys-Gly => Glycine + L-Cysteine. Cys-Gly + H2O <=> L-Cysteine + Glycine (R00899, EC 3.4.11.1, 3.4.13.-). Catalysed by leucyl aminopeptidase: Ppha_1505; dipeptidase D: Ppha_1584.
  R-S-Cysteinylglycine => S-Substituted L-cysteine + Glycine. R-S-Cysteinylglycine + H2O <=> S-Substituted L-cysteine + Glycine (R04951, EC 3.4.11.1, 3.4.13.-). Catalysed by leucyl aminopeptidase: Ppha_1505; dipeptidase D: Ppha_1584.
  NADP+ => NADPH. Isocitrate + NADP+ <=> 2-Oxoglutarate + CO2 + NADPH + H+ (R00267, EC 1.1.1.42). Catalysed by isocitrate dehydrogenase: Ppha_2213.
  NADP+ => NADPH. 6-Phospho-D-gluconate + NADP+ <=> D-Ribulose 5-phosphate + CO2 + NADPH + H+ (R01528, EC 1.1.1.44). Catalysed by 6-phosphogluconate dehydrogenase: Ppha_2484.
  NADP+ => NADPH. beta-D-Glucose 6-phosphate + NADP+ <=> D-Glucono-1,5-lactone 6-phosphate + NADPH + H+ (R02736, EC 1.1.1.363, 1.1.1.49). Catalysed by glucose-6-phosphate 1-dehydrogenase: Ppha_2483.
  L-Ornithine => Putrescine. L-Ornithine <=> Putrescine + CO2 (R00670, EC 4.1.1.17). Catalysed by ornithine decarboxylase: Ppha_0879.

Name of this pathway: Glutathione metabolism - Pelodictyon phaeoclathratiforme
KEGG pathway pph00480
Class: Metabolism > Metabolism of other amino acids
